# RNA biosynthesis > RNA polymerase II-dependent transcription > transcription termination > helicase (SEN1)

Organism: Saccharum spontaneum
Source: MapMan bin assignment (PLAZA 5.0)

Genes assigned to this bin (3):
- Sspon.02G0011350-1A
- Sspon.02G0011350-3D
- Sspon.02G0011350-2C

Identifier: 15.3.6.1
Parent bin: RNA biosynthesis > RNA polymerase II-dependent transcription > transcription termination
